GPER1
Organism: Sus scrofa

Ligands in cell-cell communication lists:
1. CCL3L1: listed by ConnectomeDB2025; inferred from the human pair; PMID 32487604